Glycogen biosynthesis in Roseococcus suduntuyensis

Class: Glycan biosynthesis. Proteins placed by automatic annotation (unreviewed entries).

Member: glucose-1-phosphate adenylyltransferase (EC 2.7.7.27). Genes: glgC (GGQ83_001410, A0A840ABT8)
  alpha-D-glucose 1-phosphate + ATP + H(+) = ADP-alpha-D-glucose + diphosphate [RHEA:12120]
Member: starch synthase (EC 2.4.1.21). Genes: glgA (GGQ83_001411, A0A840ACJ7)
  [(1->4)-alpha-D-glucosyl](n) + ADP-alpha-D-glucose = [(1->4)-alpha-D-glucosyl](n+1) + ADP + H(+) [RHEA:18189]
Other members. Genes: glgB (GGQ83_001409, A0A840AAQ1), glgB (GGQ83_003907, A0A840AIY5)
